Pyruvate fermentation in Bacteroides oleiciplenus YIT 12058

Class: Fermentation. Proteins placed by automatic annotation (unreviewed entries).

Sub-pathway: formate from pyruvate
Step 1 of 1: formate C-acetyltransferase (EC 2.3.1.54). Genes: HMPREF9447_01077 (K9E720)
  formate + acetyl-CoA = pyruvate + CoA [RHEA:11844]
